One subsystem of ecModel_batch_improved (Yeast-Species-GEMs, ec_Tetrapisispora_blattae_GEM), a genome-scale metabolic model of Henningerozyma blattae: 880 reactions and 263 genes (part 5 of 6).

611. TAG lipase (1-16:1, 2-18:1, 3-18:1), lipid particle, EC 3.1.1.-, 3.1.1.3
   triglyceride (1-16:1, 2-18:1, 3-18:1) + H2O → H+ + oleate + diglyceride (1-16:1, 2-18:1)  (lipid particle)
   Genes: I2H2A7_TETBL or I2H8W8_TETBL or I2H8D3_TETBL or I2GX52_TETBL

612. TAG lipase (1-18:0, 2-18:1, 3-16:0), lipid particle, EC 3.1.1.-, 3.1.1.3
   triglyceride (1-18:0, 2-18:1, 3-16:0) + H2O → H+ + palmitate + diglyceride (1-18:0, 2-18:1)  (lipid particle)
   Genes: I2H2A7_TETBL or I2H8W8_TETBL or I2H8D3_TETBL or I2GX52_TETBL

613. TAG lipase (1-18:0, 2-18:1, 3-16:1), lipid particle, EC 3.1.1.-, 3.1.1.3
   triglyceride (1-18:0, 2-18:1, 3-16:1) + H2O → H+ + palmitoleate + diglyceride (1-18:0, 2-18:1)  (lipid particle)
   Genes: I2H2A7_TETBL or I2H8W8_TETBL or I2H8D3_TETBL or I2GX52_TETBL

614. TAG lipase (1-18:0, 2-18:1, 3-18:0), lipid particle, EC 3.1.1.-, 3.1.1.3
   triglyceride (1-18:0, 2-18:1, 3-18:0) + H2O → H+ + stearate + diglyceride (1-18:0, 2-18:1)  (lipid particle)
   Genes: I2H2A7_TETBL or I2H8W8_TETBL or I2H8D3_TETBL or I2GX52_TETBL

615. TAG lipase (1-18:0, 2-18:1, 3-18:1), lipid particle, EC 3.1.1.-, 3.1.1.3
   triglyceride (1-18:0, 2-18:1, 3-18:1) + H2O → H+ + oleate + diglyceride (1-18:0, 2-18:1)  (lipid particle)
   Genes: I2H2A7_TETBL or I2H8W8_TETBL or I2H8D3_TETBL or I2GX52_TETBL

616. TAG lipase (1-18:1, 2-18:1, 3-16:0), lipid particle, EC 3.1.1.-, 3.1.1.3
   triglyceride (1-18:1, 2-18:1, 3-16:0) + H2O → H+ + palmitate + diglyceride (1-18:1, 2-18:1)  (lipid particle)
   Genes: I2H2A7_TETBL or I2H8W8_TETBL or I2H8D3_TETBL or I2GX52_TETBL

617. TAG lipase (1-18:1, 2-18:1, 3-16:1), lipid particle, EC 3.1.1.-, 3.1.1.3
   triglyceride (1-18:1, 2-18:1, 3-16:1) + H2O → H+ + palmitoleate + diglyceride (1-18:1, 2-18:1)  (lipid particle)
   Genes: I2H2A7_TETBL or I2H8W8_TETBL or I2H8D3_TETBL or I2GX52_TETBL

618. TAG lipase (1-18:1, 2-18:1, 3-18:0), lipid particle, EC 3.1.1.-, 3.1.1.3
   triglyceride (1-18:1, 2-18:1, 3-18:0) + H2O → H+ + stearate + diglyceride (1-18:1, 2-18:1)  (lipid particle)
   Genes: I2H2A7_TETBL or I2H8W8_TETBL or I2H8D3_TETBL or I2GX52_TETBL

619. TAG lipase (1-18:1, 2-18:1, 3-18:1), lipid particle, EC 3.1.1.-, 3.1.1.3
   triglyceride (1-18:1, 2-18:1, 3-18:1) + H2O → H+ + oleate + diglyceride (1-18:1, 2-18:1)  (lipid particle)
   Genes: I2H2A7_TETBL or I2H8W8_TETBL or I2H8D3_TETBL or I2GX52_TETBL

620. PC phospholipase A2 (1-16:0, 2-16:1), lipid particle, EC 3.1.1.3
   H2O + phosphatidylcholine (1-16:0, 2-16:1) → H+ + palmitoleate + 1-acylglycerophosphocholine (16:0)  (lipid particle)
   Genes: I2H8W8_TETBL or I2GX52_TETBL

621. PC phospholipase A2 (1-16:1, 2-16:1), lipid particle, EC 3.1.1.3
   H2O + phosphatidylcholine (1-16:1, 2-16:1) → H+ + palmitoleate + 1-acylglycerophosphocholine (16:1)  (lipid particle)
   Genes: I2H8W8_TETBL or I2GX52_TETBL

622. PC phospholipase A2 (1-18:0, 2-16:1), lipid particle, EC 3.1.1.3
   H2O + phosphatidylcholine (1-18:0, 2-16:1) → H+ + palmitoleate + 1-acylglycerophosphocholine (18:0)  (lipid particle)
   Genes: I2H8W8_TETBL or I2GX52_TETBL

623. PC phospholipase A2 (1-18:1, 2-16:1), lipid particle, EC 3.1.1.3
   H2O + phosphatidylcholine (1-18:1, 2-16:1) → H+ + palmitoleate + 1-acylglycerophosphocholine (18:1)  (lipid particle)
   Genes: I2H8W8_TETBL or I2GX52_TETBL

624. PC phospholipase A2 (1-16:0, 2-18:1), lipid particle, EC 3.1.1.3
   H2O + phosphatidylcholine (1-16:0, 2-18:1) → H+ + oleate + 1-acylglycerophosphocholine (16:0)  (lipid particle)
   Genes: I2H8W8_TETBL or I2GX52_TETBL

625. PC phospholipase A2 (1-16:1, 2-18:1), lipid particle, EC 3.1.1.3
   H2O + phosphatidylcholine (1-16:1, 2-18:1) → H+ + oleate + 1-acylglycerophosphocholine (16:1)  (lipid particle)
   Genes: I2H8W8_TETBL or I2GX52_TETBL

626. PC phospholipase A2 (1-18:0, 2-18:1), lipid particle, EC 3.1.1.3
   H2O + phosphatidylcholine (1-18:0, 2-18:1) → H+ + oleate + 1-acylglycerophosphocholine (18:0)  (lipid particle)
   Genes: I2H8W8_TETBL or I2GX52_TETBL

627. PC phospholipase A2 (1-18:1, 2-18:1), lipid particle, EC 3.1.1.3
   H2O + phosphatidylcholine (1-18:1, 2-18:1) → H+ + oleate + 1-acylglycerophosphocholine (18:1)  (lipid particle)
   Genes: I2H8W8_TETBL or I2GX52_TETBL

628. PE phospholipase A2 (1-16:0, 2-16:1), lipid particle, EC 3.1.1.3
   H2O + phosphatidylethanolamine (1-16:0, 2-16:1) → H+ + palmitoleate + 1-acylglycerophosphoethanolamine (16:0)  (lipid particle)
   Genes: I2H8W8_TETBL or I2GX52_TETBL

629. PE phospholipase A2 (1-16:1, 2-16:1), lipid particle, EC 3.1.1.3
   H2O + phosphatidylethanolamine (1-16:1, 2-16:1) → H+ + palmitoleate + 1-acylglycerophosphoethanolamine (16:1)  (lipid particle)
   Genes: I2H8W8_TETBL or I2GX52_TETBL

630. PE phospholipase A2 (1-18:0, 2-16:1), lipid particle, EC 3.1.1.3
   H2O + phosphatidylethanolamine (1-18:0, 2-16:1) → H+ + palmitoleate + 1-acylglycerophosphoethanolamine (18:0)  (lipid particle)
   Genes: I2H8W8_TETBL or I2GX52_TETBL

631. PE phospholipase A2 (1-18:1, 2-16:1), lipid particle, EC 3.1.1.3
   H2O + phosphatidylethanolamine (1-18:1, 2-16:1) → H+ + palmitoleate + 1-acylglycerophosphoethanolamine (18:1)  (lipid particle)
   Genes: I2H8W8_TETBL or I2GX52_TETBL

632. PE phospholipase A2 (1-16:0, 2-18:1), lipid particle, EC 3.1.1.3
   H2O + phosphatidylethanolamine (1-16:0, 2-18:1) → H+ + oleate + 1-acylglycerophosphoethanolamine (16:0)  (lipid particle)
   Genes: I2H8W8_TETBL or I2GX52_TETBL

633. PE phospholipase A2 (1-16:1, 2-18:1), lipid particle, EC 3.1.1.3
   H2O + phosphatidylethanolamine (1-16:1, 2-18:1) → H+ + oleate + 1-acylglycerophosphoethanolamine (16:1)  (lipid particle)
   Genes: I2H8W8_TETBL or I2GX52_TETBL

634. PE phospholipase A2 (1-18:0, 2-18:1), lipid particle, EC 3.1.1.3
   H2O + phosphatidylethanolamine (1-18:0, 2-18:1) → H+ + oleate + 1-acylglycerophosphoethanolamine (18:0)  (lipid particle)
   Genes: I2H8W8_TETBL or I2GX52_TETBL

635. PE phospholipase A2 (1-18:1, 2-18:1), lipid particle, EC 3.1.1.3
   H2O + phosphatidylethanolamine (1-18:1, 2-18:1) → H+ + oleate + 1-acylglycerophosphoethanolamine (18:1)  (lipid particle)
   Genes: I2H8W8_TETBL or I2GX52_TETBL

636. 1-(5-phosphoribosyl)-5-[(5-phosphoribosylamino)methylideneamino)imidazole-4-carboxamide isomerase (No1)
   1-(5-phospho-D-ribosyl)-5-[(5-phospho-D-ribosylamino)methylideneamino]imidazole-4-carboxamide + 8.6806e-06 prot_I2H9U7 → 5-[(5-phospho-1-deoxy-D-ribulos-1-ylamino)methylideneamino]-1-(5-phospho-D-ribosyl)imidazole-4-carboxamide  (cytoplasm)
   Genes: I2H9U7_TETBL

637. 2-deoxy-D-arabino-heptulosonate 7-phosphate synthetase (arm)
   D-erythrose 4-phosphate + H2O + phosphoenolpyruvate → pmet_r_0020  (mitochondrion)
   Genes: I2H4K9_TETBL or I2GV31_TETBL

638. 2-deoxy-D-arabino-heptulosonate 7-phosphate synthetase (No1)
   pmet_r_0020 [mitochondrion] + 2.3742e-05 prot_I2H4K9 [cytoplasm] → 7-phospho-2-dehydro-3-deoxy-D-arabino-heptonic acid [mitochondrion] + phosphate [mitochondrion]
   Genes: I2H4K9_TETBL

639. 2-deoxy-D-arabino-heptulosonate 7-phosphate synthetase (No2)
   pmet_r_0020 [mitochondrion] + 2.3742e-05 prot_I2GV31 [cytoplasm] → 7-phospho-2-dehydro-3-deoxy-D-arabino-heptonic acid [mitochondrion] + phosphate [mitochondrion]
   Genes: I2GV31_TETBL

640. 2-hexaprenyl-6-methoxyphenol monooxygenase (No1)
   2-hexaprenyl-6-methoxyphenol [mitochondrion] + oxygen [mitochondrion] + 5.6689e-06 prot_I2GVC2 [cytoplasm] + 5.6689e-06 prot_I2GW56 [cytoplasm] + 5.6689e-06 prot_I2GXD5 [cytoplasm] + 5.6689e-06 prot_I2GY73 [cytoplasm] + 5.6689e-06 prot_I2H369 [cytoplasm] + 5.6689e-06 prot_I2H404 [cytoplasm] + 5.6689e-06 prot_I2H7L4 [cytoplasm] → 2-hexaprenyl-6-methoxy-1,4-benzoquinone [mitochondrion] + H2O [mitochondrion]
   Genes: I2H7L4_TETBL and I2GXD5_TETBL and I2GW56_TETBL and I2H404_TETBL and I2H369_TETBL and I2GY73_TETBL and I2GVC2_TETBL

641. 2-hexaprenyl-6-methoxy-1,4-benzoquinone methyltransferase (No1)
   2-hexaprenyl-6-methoxy-1,4-benzoquinone [mitochondrion] + S-adenosyl-L-methionine [mitochondrion] + 3.9683e-05 prot_I2GVC2 [cytoplasm] + 3.9683e-05 prot_I2GW56 [cytoplasm] + 3.9683e-05 prot_I2GXD5 [cytoplasm] + 3.9683e-05 prot_I2GY73 [cytoplasm] + 3.9683e-05 prot_I2H369 [cytoplasm] + 3.9683e-05 prot_I2H404 [cytoplasm] + 3.9683e-05 prot_I2H7L4 [cytoplasm] → 2-hexaprenyl-6-methoxy-3-methyl-1,4-benzoquinone [mitochondrion] + H+ [mitochondrion] + S-adenosyl-L-homocysteine [mitochondrion]
   Genes: I2H7L4_TETBL and I2GXD5_TETBL and I2GW56_TETBL and I2H404_TETBL and I2H369_TETBL and I2GY73_TETBL and I2GVC2_TETBL

642. quinone oxidoreductase (No1)
   2-hexaprenyl-6-methoxy-3-methyl-1,4-benzoquinone [mitochondrion] + H+ [mitochondrion] + NADH [mitochondrion] + oxygen [mitochondrion] + 0.00020425 prot_I2GVC2 [cytoplasm] + 0.00020425 prot_I2GW56 [cytoplasm] + 0.00020425 prot_I2GXD5 [cytoplasm] + 0.00020425 prot_I2GY73 [cytoplasm] + 0.00020425 prot_I2H369 [cytoplasm] + 0.00020425 prot_I2H404 [cytoplasm] + 0.00020425 prot_I2H7L4 [cytoplasm] → 2-hexaprenyl-5-hydroxy-6-methoxy-3-methyl-1,4-benzoquinone [mitochondrion] + H2O [mitochondrion] + NAD [mitochondrion]
   Genes: I2H7L4_TETBL and I2GXD5_TETBL and I2GW56_TETBL and I2H404_TETBL and I2H369_TETBL and I2GY73_TETBL and I2GVC2_TETBL

643. hexaprenyldihydroxybenzoate methyltransferase (No1)
   2-hexaprenyl-5-hydroxy-6-methoxy-3-methyl-1,4-benzoquinone [mitochondrion] + H+ [mitochondrion] + S-adenosyl-L-methionine [mitochondrion] + 3.9683e-05 prot_I2GVC2 [cytoplasm] + 3.9683e-05 prot_I2GW56 [cytoplasm] + 3.9683e-05 prot_I2GXD5 [cytoplasm] + 3.9683e-05 prot_I2GY73 [cytoplasm] + 3.9683e-05 prot_I2H369 [cytoplasm] + 3.9683e-05 prot_I2H404 [cytoplasm] + 3.9683e-05 prot_I2H7L4 [cytoplasm] → S-adenosyl-L-homocysteine [mitochondrion] + ubiquinol-6 [mitochondrion]
   Genes: I2H7L4_TETBL and I2GXD5_TETBL and I2GW56_TETBL and I2H404_TETBL and I2H369_TETBL and I2GY73_TETBL and I2GVC2_TETBL

644. 2-oxo-4-methyl-3-carboxypentanoate decarboxylation (arm)
   (2S)-2-isopropyl-3-oxosuccinate + H+ → pmet_r_0030  (mitochondrion)
   Genes: I2H598_TETBL or I2GXJ8_TETBL

645. 2-oxo-4-methyl-3-carboxypentanoate decarboxylation (No1)
   2.2474e-07 prot_I2H598 [cytoplasm] + pmet_r_0030 [mitochondrion] → 4-methyl-2-oxopentanoate [mitochondrion] + CO2 [mitochondrion]
   Genes: I2H598_TETBL

646. 2-oxo-4-methyl-3-carboxypentanoate decarboxylation (No2)
   2.2474e-07 prot_I2GXJ8 [cytoplasm] + pmet_r_0030 [mitochondrion] → 4-methyl-2-oxopentanoate [mitochondrion] + CO2 [mitochondrion]
   Genes: I2GXJ8_TETBL

647. acetyl-CoA synthetase nuclear (arm)
   acetate + ATP + CoA → pmet_r_0114  (nucleus)
   Genes: I2H7P1_TETBL or I2H431_TETBL

648. acetyl-CoA synthetase nuclear (No1)
   4.1708e-06 prot_I2H7P1 [cytoplasm] + pmet_r_0114 [nucleus] → acetyl-CoA [nucleus] + AMP [nucleus] + diphosphate [nucleus]
   Genes: I2H7P1_TETBL

649. acetyl-CoA synthetase nuclear (No2)
   4.1708e-06 prot_I2H431 [cytoplasm] + pmet_r_0114 [nucleus] → acetyl-CoA [nucleus] + AMP [nucleus] + diphosphate [nucleus]
   Genes: I2H431_TETBL

650. adenylate kinase (arm)
   AMP + ATP → pmet_r_0148  (cytoplasm)
   Genes: I2H411_TETBL or I2H967_TETBL

651. adenylate kinase (No1)
   pmet_r_0148 + 5.5556e-06 prot_I2H411 → 2 ADP  (cytoplasm)
   Genes: I2H411_TETBL

652. adenylate kinase (No2)
   pmet_r_0148 + 5.5556e-06 prot_I2H967 → 2 ADP  (cytoplasm)
   Genes: I2H967_TETBL

653. adenylate kinase (No1)
   AMP [mitochondrion] + ATP [mitochondrion] + 2.3742e-06 prot_I2H6B7 [cytoplasm] → 2 ADP [mitochondrion]
   Genes: I2H6B7_TETBL

654. adenylate kinase (GTP) (No1)
   AMP [mitochondrion] + GTP [mitochondrion] + 2.3742e-06 prot_I2H6B7 [cytoplasm] → ADP [mitochondrion] + GDP [mitochondrion]
   Genes: I2H6B7_TETBL

655. aldehyde dehydrogenase (2-phenylethanol, NAD) (arm)
   H+ + NADH + phenylacetaldehyde → pmet_r_0169  (cytoplasm)
   Genes: I2H4U6_TETBL or I2H8S2_TETBL or I2H4U6_TETBL or I2H3Z8_TETBL

656. aldehyde dehydrogenase (2-phenylethanol, NAD) (No1)
   8.0515e-06 prot_I2H4U6 + pmet_r_0169 → 2-phenylethanol + NAD  (cytoplasm)
   Genes: I2H4U6_TETBL

657. aldehyde dehydrogenase (2-phenylethanol, NAD) (No2)
   8.0515e-06 prot_I2H8S2 + pmet_r_0169 → 2-phenylethanol + NAD  (cytoplasm)
   Genes: I2H8S2_TETBL

658. aldehyde dehydrogenase (2-phenylethanol, NAD) (No3)
   8.0515e-06 prot_I2H3Z8 + pmet_r_0169 → 2-phenylethanol + NAD  (cytoplasm)
   Genes: I2H4U6_TETBL

659. formaldehyde dehydrogenase (No1)
   formaldehyde + glutathione + NAD + 3.1458e-06 prot_I2H3Z8 → H+ + NADH + S-formylglutathione  (cytoplasm)
   Genes: I2H3Z8_TETBL

660. glycogen phosphorylase (arm)
   glycogen + phosphate → pmet_r_0511  (cytoplasm)
   Genes: I2H5S5_TETBL or I2H9C4_TETBL

661. glycogen phosphorylase (No1)
   pmet_r_0511 + 5.5006e-06 prot_I2H5S5 → D-glucose 1-phosphate  (cytoplasm)
   Genes: I2H5S5_TETBL

662. glycogen phosphorylase (No2)
   pmet_r_0511 + 5.5006e-06 prot_I2H9C4 → D-glucose 1-phosphate  (cytoplasm)
   Genes: I2H9C4_TETBL

663. hexokinase (D-fructose:ATP) (arm)
   ATP + D-fructose → pmet_r_0533  (cytoplasm)
   Genes: I2H3X2_TETBL or I2H9F5_TETBL or I2GZA4_TETBL

664. hexokinase (D-fructose:ATP) (No1)
   pmet_r_0533 + 4.9781e-06 prot_I2H3X2 → ADP + D-fructose 6-phosphate + H+  (cytoplasm)
   Genes: I2H3X2_TETBL

665. hexokinase (D-fructose:ATP) (No2)
   pmet_r_0533 + 4.9781e-06 prot_I2H9F5 → ADP + D-fructose 6-phosphate + H+  (cytoplasm)
   Genes: I2H9F5_TETBL

666. hexokinase (D-fructose:ATP) (No3)
   pmet_r_0533 + 4.9781e-06 prot_I2GZA4 → ADP + D-fructose 6-phosphate + H+  (cytoplasm)
   Genes: I2GZA4_TETBL

667. hexokinase (D-mannose:ATP) (arm)
   ATP + D-mannose → pmet_r_0535  (cytoplasm)
   Genes: I2H3X2_TETBL or I2H9F5_TETBL or I2GZA4_TETBL

668. hexokinase (D-mannose:ATP) (No1)
   4.9781e-06 prot_I2H3X2 + pmet_r_0535 → ADP + D-mannose 6-phosphate + H+  (cytoplasm)
   Genes: I2H3X2_TETBL

669. hexokinase (D-mannose:ATP) (No2)
   4.9781e-06 prot_I2H9F5 + pmet_r_0535 → ADP + D-mannose 6-phosphate + H+  (cytoplasm)
   Genes: I2H9F5_TETBL

670. hexokinase (D-mannose:ATP) (No3)
   4.9781e-06 prot_I2GZA4 + pmet_r_0535 → ADP + D-mannose 6-phosphate + H+  (cytoplasm)
   Genes: I2GZA4_TETBL

671. isocitrate dehydrogenase (NADP+), peroxisomal (arm)
   isocitrate + NADP(+) → pmet_r_0661  (peroxisome)
   Genes: I2H0P2_TETBL or I2GWT9_TETBL

672. isocitrate dehydrogenase (NADP+), peroxisomal (No1)
   4.7646e-06 prot_I2H0P2 [cytoplasm] + pmet_r_0661 [peroxisome] → 2-oxoglutarate [peroxisome] + CO2 [peroxisome] + NADPH [peroxisome]
   Genes: I2H0P2_TETBL

673. isocitrate dehydrogenase (NADP+), peroxisomal (No2)
   4.7646e-06 prot_I2GWT9 [cytoplasm] + pmet_r_0661 [peroxisome] → 2-oxoglutarate [peroxisome] + CO2 [peroxisome] + NADPH [peroxisome]
   Genes: I2GWT9_TETBL

674. L-hydroxyproline reductase (NADP) (No1)
   1-pyrroline-3-hydroxy-5-carboxylic acid + 2 H+ + NADPH + 4.0026e-07 prot_I2H626 → L-proline + NADP(+)  (cytoplasm)
   Genes: I2H626_TETBL

675. L-threonine deaminase (No1)
   L-threonine [mitochondrion] + 9.6787e-07 prot_I2H1Q1 [cytoplasm] → 2-oxobutanoate [mitochondrion] + ammonium [mitochondrion]
   Genes: I2H1Q1_TETBL

676. lanosterol synthase (No1)
   (S)-2,3-epoxysqualene + 7.6947e-07 prot_I2GVG0 → lanosterol  (cytoplasm)
   Genes: I2GVG0_TETBL

677. cytochrome P450 lanosterol 14-alpha-demethylase (NADP) (arm)
   2 H+ + lanosterol + 3 NADPH + 3 oxygen → pmet_r_0317  (cytoplasm)
   Genes: (I2H4N5_TETBL and I2H173_TETBL) or (I2H4N5_TETBL and I2GXF5_TETBL)

678. cytochrome P450 lanosterol 14-alpha-demethylase (NADP) (No1)
   pmet_r_0317 + 8.1699e-05 prot_I2H173 + 8.1699e-05 prot_I2H4N5 → 4,4-dimethyl-5alpha-cholesta-8,14,24-trien-3beta-ol + formate + 4 H2O + 3 NADP(+)  (cytoplasm)
   Genes: I2H4N5_TETBL and I2H173_TETBL

679. C-14 sterol reductase, EC 1.3.1.70
   4,4-dimethyl-5alpha-cholesta-8,14,24-trien-3beta-ol + H+ + NADPH → 14-demethyllanosterol + NADP(+)  (cytoplasm)
   Genes: I2GZU6_TETBL

680. cytochrome P450 lanosterol 14-alpha-demethylase (NADP) (No2)
   pmet_r_0317 + 8.1699e-05 prot_I2H4N5 + 8.1699e-05 prot_I2GXF5 → 4,4-dimethyl-5alpha-cholesta-8,14,24-trien-3beta-ol + formate + 4 H2O + 3 NADP(+)  (cytoplasm)
   Genes: I2H4N5_TETBL and I2GXF5_TETBL

681. nucleoside diphosphate kinase (No1)
   ATP + dADP + 1.3323e-07 prot_I2GUT2 → ADP + dATP  (cytoplasm)
   Genes: I2GUT2_TETBL

682. nucleoside diphosphate kinase (No1)
   ATP + dCDP + 1.3323e-07 prot_I2GUT2 → ADP + dCTP  (cytoplasm)
   Genes: I2GUT2_TETBL

683. nucleoside diphosphate kinase (No1)
   ATP + dGDP + 1.3323e-07 prot_I2GUT2 → ADP + dGTP  (cytoplasm)
   Genes: I2GUT2_TETBL

684. nucleoside diphosphate kinase (No1)
   ATP + dTDP + 2.0886e-05 prot_I2GUT2 → ADP + dTTP  (cytoplasm)
   Genes: I2GUT2_TETBL

685. nucleoside diphosphate kinase (No1)
   ATP + GDP + 1.3323e-07 prot_I2GUT2 → ADP + GTP  (cytoplasm)
   Genes: I2GUT2_TETBL

686. nucleoside diphosphate kinase (No1)
   ATP + IDP + 1.3323e-07 prot_I2GUT2 → ADP + ITP  (cytoplasm)
   Genes: I2GUT2_TETBL

687. nucleoside-diphosphate kinase (ATP:UDP) (No1)
   ATP + UDP + 1.3323e-07 prot_I2GUT2 → ADP + UTP  (cytoplasm)
   Genes: I2GUT2_TETBL

688. porphobilinogen synthase (No1)
   2 5-aminolevulinate + 1.7253e-05 prot_I2H4B4 → H+ + 2 H2O + porphobilinogen  (cytoplasm)
   Genes: I2H4B4_TETBL

689. proline oxidase (NAD) (No1)
   FAD [mitochondrion] + L-proline [mitochondrion] + 0.00015319 prot_I2H7Q0 [cytoplasm] → 1-pyrroline-5-carboxylate [mitochondrion] + FADH2 [mitochondrion]
   Genes: I2H7Q0_TETBL

690. protoporphyrinogen oxidase (No1)
   3 oxygen [mitochondrion] + 2 protoporphyrinogen [mitochondrion] + 4.6296e-05 prot_I2H3I9 [cytoplasm] → 6 H2O [mitochondrion] + 2 protoporphyrin [mitochondrion]
   Genes: I2H3I9_TETBL

691. ferrochelatase (No1)
   iron(2+) [mitochondrion] + protoporphyrin [mitochondrion] + 0.00092593 prot_I2GXA0 [cytoplasm] → ferroheme b [mitochondrion] + 2 H+ [mitochondrion]
   Genes: I2GXA0_TETBL

692. Heme O synthase (No1)
   farnesyl diphosphate [mitochondrion] + ferroheme b [mitochondrion] + H2O [mitochondrion] + 8.4175e-05 prot_I2H2M8 [cytoplasm] → diphosphate [mitochondrion] + heme o [mitochondrion]
   Genes: I2H2M8_TETBL

693. purine-nucleoside phosphorylase (No1)
   nicotinamide ribose + phosphate + 4.9603e-06 prot_I2H207 + 4.9603e-06 prot_I2H2T7 + 4.9603e-06 prot_I2H5X6 → alpha-D-ribose 1-phosphate(2-) + H+ + nicotinamide  (cytoplasm)
   Genes: I2H2T7_TETBL and I2H207_TETBL and I2H5X6_TETBL

694. pyrroline-5-carboxylate reductase (No1)
   1-pyrroline-5-carboxylate + 2 H+ + NADPH + 4.0026e-07 prot_I2H626 → L-proline + NADP(+)  (cytoplasm)
   Genes: I2H626_TETBL

695. S-adenosyl-L-methionine:3-hexaprenyl-4,5-dihydroxylate O-methyltransferase (No1)
   3-hexaprenyl-4,5-dihydroxybenzoic acid [mitochondrion] + S-adenosyl-L-methionine [mitochondrion] + 3.9683e-05 prot_I2GVC2 [cytoplasm] + 3.9683e-05 prot_I2GW56 [cytoplasm] + 3.9683e-05 prot_I2GXD5 [cytoplasm] + 3.9683e-05 prot_I2GY73 [cytoplasm] + 3.9683e-05 prot_I2H369 [cytoplasm] + 3.9683e-05 prot_I2H404 [cytoplasm] + 3.9683e-05 prot_I2H7L4 [cytoplasm] → 3-hexaprenyl-4-hydroxy-5-methoxybenzoic acid [mitochondrion] + H+ [mitochondrion] + S-adenosyl-L-homocysteine [mitochondrion]
   Genes: I2H7L4_TETBL and I2GXD5_TETBL and I2GW56_TETBL and I2H404_TETBL and I2H369_TETBL and I2GY73_TETBL and I2GVC2_TETBL

696. tetrahydrofolate aminomethyltransferase (No1)
   5,10-methenyl-THF [mitochondrion] + H2O [mitochondrion] + 3.0899e-07 prot_I2H308 [cytoplasm] + 3.0899e-07 prot_I2H426 [cytoplasm] + 3.0899e-07 prot_I2H6V4 [cytoplasm] + 3.0899e-07 prot_I2H784 [cytoplasm] → 5-formyltetrahydrofolic acid [mitochondrion] + H+ [mitochondrion]
   Genes: I2H426_TETBL and I2H784_TETBL and I2H308_TETBL and I2H6V4_TETBL

697. PS decarboxylase (1-16:0, 2-16:1), mitochondrial membrane (No1)
   H+ [mitochondrial membrane] + phosphatidyl-L-serine (1-16:0, 2-16:1) [mitochondrial membrane] + 0.0052083 prot_I2GXS6 [cytoplasm] → CO2 [mitochondrial membrane] + phosphatidylethanolamine (1-16:0, 2-16:1) [mitochondrial membrane]
   Genes: I2GXS6_TETBL

698. PS decarboxylase (1-16:1, 2-16:1), mitochondrial membrane (No1)
   H+ [mitochondrial membrane] + phosphatidyl-L-serine (1-16:1, 2-16:1) [mitochondrial membrane] + 0.0052083 prot_I2GXS6 [cytoplasm] → CO2 [mitochondrial membrane] + phosphatidylethanolamine (1-16:1, 2-16:1) [mitochondrial membrane]
   Genes: I2GXS6_TETBL

699. PS decarboxylase (1-18:0, 2-16:1), mitochondrial membrane (No1)
   H+ [mitochondrial membrane] + phosphatidyl-L-serine (1-18:0, 2-16:1) [mitochondrial membrane] + 0.0052083 prot_I2GXS6 [cytoplasm] → CO2 [mitochondrial membrane] + phosphatidylethanolamine (1-18:0, 2-16:1) [mitochondrial membrane]
   Genes: I2GXS6_TETBL

700. PS decarboxylase (1-18:1, 2-16:1), mitochondrial membrane (No1)
   H+ [mitochondrial membrane] + phosphatidyl-L-serine (1-18:1, 2-16:1) [mitochondrial membrane] + 0.0052083 prot_I2GXS6 [cytoplasm] → CO2 [mitochondrial membrane] + phosphatidylethanolamine (1-18:1, 2-16:1) [mitochondrial membrane]
   Genes: I2GXS6_TETBL

701. PS decarboxylase (1-16:0, 2-18:1), mitochondrial membrane (No1)
   H+ [mitochondrial membrane] + phosphatidyl-L-serine (1-16:0, 2-18:1) [mitochondrial membrane] + 0.0052083 prot_I2GXS6 [cytoplasm] → CO2 [mitochondrial membrane] + phosphatidylethanolamine (1-16:0, 2-18:1) [mitochondrial membrane]
   Genes: I2GXS6_TETBL

702. PS decarboxylase (1-16:1, 2-18:1), mitochondrial membrane (No1)
   H+ [mitochondrial membrane] + phosphatidyl-L-serine (1-16:1, 2-18:1) [mitochondrial membrane] + 0.0052083 prot_I2GXS6 [cytoplasm] → CO2 [mitochondrial membrane] + phosphatidylethanolamine (1-16:1, 2-18:1) [mitochondrial membrane]
   Genes: I2GXS6_TETBL

703. PS decarboxylase (1-18:0, 2-18:1), mitochondrial membrane (No1)
   H+ [mitochondrial membrane] + phosphatidyl-L-serine (1-18:0, 2-18:1) [mitochondrial membrane] + 0.0052083 prot_I2GXS6 [cytoplasm] → CO2 [mitochondrial membrane] + phosphatidylethanolamine (1-18:0, 2-18:1) [mitochondrial membrane]
   Genes: I2GXS6_TETBL

704. PS decarboxylase (1-18:1, 2-18:1), mitochondrial membrane (No1)
   H+ [mitochondrial membrane] + phosphatidyl-L-serine (1-18:1, 2-18:1) [mitochondrial membrane] + 0.0052083 prot_I2GXS6 [cytoplasm] → CO2 [mitochondrial membrane] + phosphatidylethanolamine (1-18:1, 2-18:1) [mitochondrial membrane]
   Genes: I2GXS6_TETBL

705. PS decarboxylase (1-16:0, 2-16:1), Golgi membrane (No1)
   phosphatidyl-L-serine (1-16:0, 2-16:1) [Golgi membrane] + H+ [Golgi membrane] + 0.0052083 prot_I2H804 [cytoplasm] → CO2 [Golgi membrane] + phosphatidylethanolamine (1-16:0, 2-16:1) [Golgi membrane]
   Genes: I2H804_TETBL

706. PS decarboxylase (1-16:1, 2-16:1), Golgi membrane (No1)
   H+ [Golgi membrane] + phosphatidyl-L-serine (1-16:1, 2-16:1) [Golgi membrane] + 0.0052083 prot_I2H804 [cytoplasm] → CO2 [Golgi membrane] + phosphatidylethanolamine (1-16:1, 2-16:1) [Golgi membrane]
   Genes: I2H804_TETBL

707. PS decarboxylase (1-18:0, 2-16:1), Golgi membrane (No1)
   H+ [Golgi membrane] + phosphatidyl-L-serine (1-18:0, 2-16:1) [Golgi membrane] + 0.0052083 prot_I2H804 [cytoplasm] → CO2 [Golgi membrane] + phosphatidylethanolamine (1-18:0, 2-16:1) [Golgi membrane]
   Genes: I2H804_TETBL

708. PS decarboxylase (1-18:1, 2-16:1), Golgi membrane (No1)
   H+ [Golgi membrane] + phosphatidyl-L-serine (1-18:1, 2-16:1) [Golgi membrane] + 0.0052083 prot_I2H804 [cytoplasm] → CO2 [Golgi membrane] + phosphatidylethanolamine (1-18:1, 2-16:1) [Golgi membrane]
   Genes: I2H804_TETBL

709. PS decarboxylase (1-16:0, 2-18:1), Golgi membrane (No1)
   H+ [Golgi membrane] + phosphatidyl-L-serine (1-16:0, 2-18:1) [Golgi membrane] + 0.0052083 prot_I2H804 [cytoplasm] → CO2 [Golgi membrane] + phosphatidylethanolamine (1-16:0, 2-18:1) [Golgi membrane]
   Genes: I2H804_TETBL

710. PS decarboxylase (1-16:1, 2-18:1), Golgi membrane (No1)
   H+ [Golgi membrane] + phosphatidyl-L-serine (1-16:1, 2-18:1) [Golgi membrane] + 0.0052083 prot_I2H804 [cytoplasm] → CO2 [Golgi membrane] + phosphatidylethanolamine (1-16:1, 2-18:1) [Golgi membrane]
   Genes: I2H804_TETBL

711. PS decarboxylase (1-18:0, 2-18:1), Golgi membrane (No1)
   H+ [Golgi membrane] + phosphatidyl-L-serine (1-18:0, 2-18:1) [Golgi membrane] + 0.0052083 prot_I2H804 [cytoplasm] → CO2 [Golgi membrane] + phosphatidylethanolamine (1-18:0, 2-18:1) [Golgi membrane]
   Genes: I2H804_TETBL

712. PS decarboxylase (1-18:1, 2-18:1), Golgi membrane (No1)
   H+ [Golgi membrane] + phosphatidyl-L-serine (1-18:1, 2-18:1) [Golgi membrane] + 0.0052083 prot_I2H804 [cytoplasm] → CO2 [Golgi membrane] + phosphatidylethanolamine (1-18:1, 2-18:1) [Golgi membrane]
   Genes: I2H804_TETBL

713. PS decarboxylase (1-16:0, 2-16:1), vacuolar membrane (No1)
   phosphatidyl-L-serine (1-16:0, 2-16:1) [vacuolar membrane] + H+ [vacuolar membrane] + 0.0052083 prot_I2H804 [cytoplasm] → CO2 [vacuolar membrane] + phosphatidylethanolamine (1-16:0, 2-16:1) [vacuolar membrane]
   Genes: I2H804_TETBL

714. PS decarboxylase (1-16:1, 2-16:1), vacuolar membrane (No1)
   H+ [vacuolar membrane] + phosphatidyl-L-serine (1-16:1, 2-16:1) [vacuolar membrane] + 0.0052083 prot_I2H804 [cytoplasm] → CO2 [vacuolar membrane] + phosphatidylethanolamine (1-16:1, 2-16:1) [vacuolar membrane]
   Genes: I2H804_TETBL

715. PS decarboxylase (1-18:0, 2-16:1), vacuolar membrane (No1)
   H+ [vacuolar membrane] + phosphatidyl-L-serine (1-18:0, 2-16:1) [vacuolar membrane] + 0.0052083 prot_I2H804 [cytoplasm] → CO2 [vacuolar membrane] + phosphatidylethanolamine (1-18:0, 2-16:1) [vacuolar membrane]
   Genes: I2H804_TETBL

716. PS decarboxylase (1-18:1, 2-16:1), vacuolar membrane (No1)
   H+ [vacuolar membrane] + phosphatidyl-L-serine (1-18:1, 2-16:1) [vacuolar membrane] + 0.0052083 prot_I2H804 [cytoplasm] → CO2 [vacuolar membrane] + phosphatidylethanolamine (1-18:1, 2-16:1) [vacuolar membrane]
   Genes: I2H804_TETBL

717. PS decarboxylase (1-16:0, 2-18:1), vacuolar membrane (No1)
   H+ [vacuolar membrane] + phosphatidyl-L-serine (1-16:0, 2-18:1) [vacuolar membrane] + 0.0052083 prot_I2H804 [cytoplasm] → CO2 [vacuolar membrane] + phosphatidylethanolamine (1-16:0, 2-18:1) [vacuolar membrane]
   Genes: I2H804_TETBL

718. PS decarboxylase (1-16:1, 2-18:1), vacuolar membrane (No1)
   H+ [vacuolar membrane] + phosphatidyl-L-serine (1-16:1, 2-18:1) [vacuolar membrane] + 0.0052083 prot_I2H804 [cytoplasm] → CO2 [vacuolar membrane] + phosphatidylethanolamine (1-16:1, 2-18:1) [vacuolar membrane]
   Genes: I2H804_TETBL

719. PS decarboxylase (1-18:0, 2-18:1), vacuolar membrane (No1)
   H+ [vacuolar membrane] + phosphatidyl-L-serine (1-18:0, 2-18:1) [vacuolar membrane] + 0.0052083 prot_I2H804 [cytoplasm] → CO2 [vacuolar membrane] + phosphatidylethanolamine (1-18:0, 2-18:1) [vacuolar membrane]
   Genes: I2H804_TETBL

720. PS decarboxylase (1-18:1, 2-18:1), vacuolar membrane (No1)
   H+ [vacuolar membrane] + phosphatidyl-L-serine (1-18:1, 2-18:1) [vacuolar membrane] + 0.0052083 prot_I2H804 [cytoplasm] → CO2 [vacuolar membrane] + phosphatidylethanolamine (1-18:1, 2-18:1) [vacuolar membrane]
   Genes: I2H804_TETBL

721. PC phospholipase D (1-16:0, 2-16:1), cell envelope (No1)
   phosphatidylcholine (1-16:0, 2-16:1) [cell envelope] + H2O [cell envelope] + 0.00029869 prot_I2H880 [cytoplasm] → choline [cell envelope] + H+ [cell envelope] + phosphatidate (1-16:0, 2-16:1) [cell envelope]
   Genes: I2H880_TETBL

722. PC phospholipase D (1-16:1, 2-16:1), cell envelope (No1)
   H2O [cell envelope] + phosphatidylcholine (1-16:1, 2-16:1) [cell envelope] + 0.00029869 prot_I2H880 [cytoplasm] → choline [cell envelope] + H+ [cell envelope] + phosphatidate (1-16:1, 2-16:1) [cell envelope]
   Genes: I2H880_TETBL

723. PC phospholipase D (1-18:0, 2-16:1), cell envelope (No1)
   H2O [cell envelope] + phosphatidylcholine (1-18:0, 2-16:1) [cell envelope] + 0.00029869 prot_I2H880 [cytoplasm] → choline [cell envelope] + H+ [cell envelope] + phosphatidate (1-18:0, 2-16:1) [cell envelope]
   Genes: I2H880_TETBL

724. PC phospholipase D (1-18:1, 2-16:1), cell envelope (No1)
   H2O [cell envelope] + phosphatidylcholine (1-18:1, 2-16:1) [cell envelope] + 0.00029869 prot_I2H880 [cytoplasm] → choline [cell envelope] + H+ [cell envelope] + phosphatidate (1-18:1, 2-16:1) [cell envelope]
   Genes: I2H880_TETBL

725. PC phospholipase D (1-16:0, 2-18:1), cell envelope (No1)
   H2O [cell envelope] + phosphatidylcholine (1-16:0, 2-18:1) [cell envelope] + 0.00029869 prot_I2H880 [cytoplasm] → choline [cell envelope] + H+ [cell envelope] + phosphatidate (1-16:0, 2-18:1) [cell envelope]
   Genes: I2H880_TETBL

726. PC phospholipase D (1-16:1, 2-18:1), cell envelope (No1)
   H2O [cell envelope] + phosphatidylcholine (1-16:1, 2-18:1) [cell envelope] + 0.00029869 prot_I2H880 [cytoplasm] → choline [cell envelope] + H+ [cell envelope] + phosphatidate (1-16:1, 2-18:1) [cell envelope]
   Genes: I2H880_TETBL

727. PC phospholipase D (1-18:0, 2-18:1), cell envelope (No1)
   H2O [cell envelope] + phosphatidylcholine (1-18:0, 2-18:1) [cell envelope] + 0.00029869 prot_I2H880 [cytoplasm] → choline [cell envelope] + H+ [cell envelope] + phosphatidate (1-18:0, 2-18:1) [cell envelope]
   Genes: I2H880_TETBL

728. PC phospholipase D (1-18:1, 2-18:1), cell envelope (No1)
   H2O [cell envelope] + phosphatidylcholine (1-18:1, 2-18:1) [cell envelope] + 0.00029869 prot_I2H880 [cytoplasm] → choline [cell envelope] + H+ [cell envelope] + phosphatidate (1-18:1, 2-18:1) [cell envelope]
   Genes: I2H880_TETBL

729. adenylate kinase (GTP) (reversible) (No1)
   ADP [mitochondrion] + GDP [mitochondrion] + 2.3742e-06 prot_I2H6B7 [cytoplasm] → AMP [mitochondrion] + GTP [mitochondrion]
   Genes: I2H6B7_TETBL

730. isocitrate lyase, EC 4.1.3.1, 4.1.3.30
   isocitrate → glyoxylate + succinate  (cytoplasm)
   Genes: I2H1L0_TETBL

731. UDPglucose 4-epimerase, EC 5.1.3.2, 5.1.3.3
   UDP-D-glucose → UDP-D-galactose  (cytoplasm)
   Genes: I2H8Y0_TETBL

732. UDPglucose 4-epimerase (reversible), EC 5.1.3.2, 5.1.3.3
   UDP-D-galactose → UDP-D-glucose  (cytoplasm)
   Genes: I2H8Y0_TETBL

733. trans-2-enoyl-CoA reductase (n-C14:0CoA), EC 1.3.1.93
   H+ + NADPH + trans-tetradec-2-enoyl-CoA → myristoyl-CoA + NADP(+)  (endoplasmic reticulum membrane)
   Genes: I2GY07_TETBL

734. trans-2-enoyl-CoA reductase (n-C16:0CoA), EC 1.3.1.93
   H+ + NADPH + trans-hexadec-2-enoyl-CoA → palmitoyl-CoA + NADP(+)  (endoplasmic reticulum membrane)
   Genes: I2GY07_TETBL

735. glycerol-3-phosphate acyltransferase (16:0), ER membrane, EC 2.3.1.15, 2.3.1.42
   palmitoyl-CoA + glycerol 3-phosphate → CoA + 1-acyl-sn-glycerol 3-phosphate (16:0)  (endoplasmic reticulum membrane)
   Genes: I2H1G5_TETBL or I2H9N7_TETBL

736. 1-acyl-sn-glycerol-3-phosphate acyltransferase (1-16:0, 2-16:1), ER membrane, EC 2.3.1.23, 2.3.1.51
   palmitoleoyl-CoA(4-) + 1-acyl-sn-glycerol 3-phosphate (16:0) → CoA + phosphatidate (1-16:0, 2-16:1)  (endoplasmic reticulum membrane)
   Genes: I2GX99_TETBL

737. 1-acyl-sn-glycerol-3-phosphate acyltransferase (1-16:0, 2-18:1), ER membrane (arm)
   oleoyl-CoA + 1-acyl-sn-glycerol 3-phosphate (16:0) → pmet_r_2333  (endoplasmic reticulum membrane)
   Genes: I2GWV3_TETBL or I2GX99_TETBL

738. 1-acyl-sn-glycerol-3-phosphate acyltransferase (1-16:0, 2-18:1), ER membrane (No1)
   pmet_r_2333 [endoplasmic reticulum membrane] + 0.0037037 prot_I2GWV3 [cytoplasm] → CoA [endoplasmic reticulum membrane] + phosphatidate (1-16:0, 2-18:1) [endoplasmic reticulum membrane]
   Genes: I2GWV3_TETBL

739. 1-acyl-sn-glycerol-3-phosphate acyltransferase (1-16:0, 2-18:1), ER membrane (No2)
   pmet_r_2333 [endoplasmic reticulum membrane] + 0.0037037 prot_I2GX99 [cytoplasm] → CoA [endoplasmic reticulum membrane] + phosphatidate (1-16:0, 2-18:1) [endoplasmic reticulum membrane]
   Genes: I2GX99_TETBL

740. dihydroxyacetone phosphate acyltransferase (16:0), ER membrane, EC 2.3.1.15, 2.3.1.42
   palmitoyl-CoA + dihydroxyacetone phosphate → CoA + acylglycerone phosphate (16:0)  (endoplasmic reticulum membrane)
   Genes: I2H1G5_TETBL or I2H9N7_TETBL

741. elongase II (3-oxooctadecanoyl-CoA) (No1)
   malonyl-CoA [endoplasmic reticulum membrane] + H+ [endoplasmic reticulum membrane] + palmitoyl-CoA [endoplasmic reticulum membrane] + 3.8052e-05 prot_I2H9R8 [cytoplasm] → CO2 [endoplasmic reticulum membrane] + CoA [endoplasmic reticulum membrane] + 3-oxooctadecanoyl-CoA [endoplasmic reticulum membrane]
   Genes: I2H9R8_TETBL

742. trans-2-enoyl-CoA reductase (n-C18:0CoA), EC 1.3.1.93
   H+ + NADPH + trans-octadec-2-enoyl-CoA → stearoyl-CoA + NADP(+)  (endoplasmic reticulum membrane)
   Genes: I2GY07_TETBL

743. glycerol-3-phosphate acyltransferase (18:0), ER membrane, EC 2.3.1.15, 2.3.1.42
   stearoyl-CoA + glycerol 3-phosphate → CoA + 1-acyl-sn-glycerol 3-phosphate (18:0)  (endoplasmic reticulum membrane)
   Genes: I2H1G5_TETBL or I2H9N7_TETBL

Subsystem: Biosynthesis of secondary metabolites